DNA replication in Spermophilus dauricus

Class: Genetic information processing. Proteins placed by automatic annotation (unreviewed entries).

Member: ribonucleoside-diphosphate reductase (EC 1.17.4.1). Genes: ENSSDAG00000021940.1 (A0A8C9QP08)
  a 2'-deoxyribonucleoside 5'-diphosphate + [thioredoxin]-disulfide + H2O = a ribonucleoside 5'-diphosphate + [thioredoxin]-dithiol [RHEA:23252]
